autosomal recessive dyskeratosis congenita 3
Mus musculus, Rat Genome Database disease ontology annotations

A dyskeratosis congenita that has material basis in an autosomal recessive mutation of the WRAP53 gene on chromosome 17p13.1.

Identifier: DOID:0070019
Synonyms: DKCB3; WRAP53-RELATED CONDITION
Parent terms: is a Autosomal Recessive Dyskeratosis Congenita
Evidence codes: ISO sequence orthology

Genes annotated directly (2):
- Trp53 (transformation related protein 53): ISO from ClinVar PMID:28492532
- Wrap53 (WD repeat containing, antisense to Trp53): ISO from OMIM; ISO from ClinVar PMID:20301779
